A KEGG organism pathway
Organism: Microbacterium resistens (Prokaryotes > Bacteria > Actinomycetota > Microbacterium)
Derived from the reference map by orthology, which does not show that the pathway is active here.

Reactions
* Androsta-1,4-diene-3,17-dione => 9alpha-Hydroxyandrosta-1,4-diene-3,17-dione. Androsta-1,4-diene-3,17-dione + 2 Reduced ferredoxin + 2 H+ + Oxygen <=> 9alpha-Hydroxyandrosta-1,4-diene-3,17-dione + 2 Oxidized ferredoxin + H2O (R09860, EC 1.14.15.30). Catalysed by 3-ketosteroid 9alpha-monooxygenase subunit B: K8F61_04990.
* 3-[(3aS,4S,7aS)-7a-Methyl-1,5-dioxo-octahydro-1H-inden-4-yl]propanoate => 3-[(3aS,4S,7aS)-7a-Methyl-1,5-dioxo-octahydro-1H-inden-4-yl]propanoyl-CoA. ATP + 3-[(3aS,4S,7aS)-7a-Methyl-1,5-dioxo-octahydro-1H-inden-4-yl]propanoate + CoA <=> AMP + Diphosphate + 3-[(3aS,4S,7aS)-7a-Methyl-1,5-dioxo-octahydro-1H-inden-4-yl]propanoyl-CoA (R10769, EC 6.2.1.41). Catalysed by HIP---CoA ligase: K8F61_15875.
* 3-[(3aS,4S,7aS)-7a-Methyl-1,5-dioxo-octahydro-1H-inden-4-yl]propanoyl-CoA <=> 3-[(3aS,4S,5R,7aS)-5-Hydroxy-7a-methyl-1-oxooctahydro-1H-inden-4-yl]propanoyl-CoA (R13475, EC 1.1.-.-). Catalysed by hydroxylacyl dehydrogenase: K8F61_15940.
* 3-[(3aS,4S,5R,7aS)-5-Hydroxy-7a-methyl-1-oxooctahydro-1H-inden-4-yl]propanoyl-CoA => (2E)-3-[(3aS,4S,5R,7aS)-5-Hydroxy-7a-methyl-1-oxooctahydro-1H-inden-4-yl]prop-2-enoyl-CoA. 3-[(3aS,4S,5R,7aS)-5-Hydroxy-7a-methyl-1-oxooctahydro-1H-inden-4-yl]propanoyl-CoA + Acceptor <=> (2E)-3-[(3aS,4S,5R,7aS)-5-Hydroxy-7a-methyl-1-oxooctahydro-1H-inden-4-yl]prop-2-enoyl-CoA + Reduced acceptor (R13476, EC 1.3.99.-). Catalysed by 5OH-HIP-CoA dehydrogenase: K8F61_15915; 5OH-HIP-CoA dehydrogenase: K8F61_15935.
* 3-[(3aS,4S,5R,7aS)-5-Hydroxy-7a-methyl-1-oxooctahydro-1H-inden-4-yl]-3-hydroxypropanoyl-CoA <=> 3-[(3aS,4S,5R,7aS)-5-Hydroxy-7a-methyl-1-oxooctahydro-1H-inden-4-yl]-3-oxopropanoyl-CoA (R13478). Catalysed by 3-hydroxyl acyl-CoA dehydrogenase: K8F61_15970.
* 3-[(3aS,4S,5R,7aS)-5-Hydroxy-7a-methyl-1-oxooctahydro-1H-inden-4-yl]-3-oxopropanoyl-CoA => Acetyl-CoA + (3aS,4S,5R,7aS)-5-Hydroxy-7a-methyl-1-oxooctahydro-1H-indene-4-carboxyl-CoA. 3-[(3aS,4S,5R,7aS)-5-Hydroxy-7a-methyl-1-oxooctahydro-1H-inden-4-yl]-3-oxopropanoyl-CoA + CoA <=> (3aS,4S,5R,7aS)-5-Hydroxy-7a-methyl-1-oxooctahydro-1H-indene-4-carboxyl-CoA + Acetyl-CoA (R13479, EC 2.3.1.16). Catalysed by acetyl-CoA acyltransferase: K8F61_04670, K8F61_15705, K8F61_15945.
* (3aS,4S,5R,7aS)-5-Hydroxy-7a-methyl-1-oxooctahydro-1H-indene-4-carboxyl-CoA <=> (7aS)-7a-Methyl-1,5-dioxo-2,3,5,6,7,7a-hexahydro-1H-indene-4-carboxyl-CoA (R13480). Catalysed by hydroxylacyl dehydrogenase: K8F61_15940; acyl-CoA dehydrogenase: K8F61_15950.
* (7aS)-7a-Methyl-1,5-dioxo-2,3,5,6,7,7a-hexahydro-1H-indene-4-carboxyl-CoA => (3R)-2-(2-carboxyethyl)-3-methyl-6-oxocyclohex-1-ene-1-carboxyl-CoA. (7aS)-7a-Methyl-1,5-dioxo-2,3,5,6,7,7a-hexahydro-1H-indene-4-carboxyl-CoA + H2O <=> (3R)-2-(2-carboxyethyl)-3-methyl-6-oxocyclohex-1-ene-1-carboxyl-CoA (R13481, EC 4.1.-.-). Catalysed by HIEC-CoA hydrolase: K8F61_15965.
* (3R)-2-(2-carboxyethyl)-3-methyl-6-oxocyclohex-1-ene-1-carboxyl-CoA => 9-Carboxy-6-methyl-3,7-dioxononanoyl-CoA. (3R)-2-(2-carboxyethyl)-3-methyl-6-oxocyclohex-1-ene-1-carboxyl-CoA + H2O <=> 9-Carboxy-6-methyl-3,7-dioxononanoyl-CoA (R13482, EC 4.1.-.-). Catalysed by COCHEA-CoA hydrolase alpha subunit: K8F61_15890; COCHEA-CoA hydrolase beta subunit: K8F61_15885, K8F61_15955.
* 9-Carboxy-6-methyl-3,7-dioxononanoyl-CoA => Acetyl-CoA + 7-Carboxy-4-methyl-5-oxoheptanoyl-CoA. 9-Carboxy-6-methyl-3,7-dioxononanoyl-CoA + CoA <=> 7-Carboxy-4-methyl-5-oxoheptanoyl-CoA + Acetyl-CoA (R13483, EC 2.3.1.16). Catalysed by acetyl-CoA acyltransferase: K8F61_04670, K8F61_15705, K8F61_15945.
* 7-Carboxy-4-methyl-5-oxoheptanoyl-CoA => (2E)-7-Carboxy-4-methyl-5-oxohept-2-enoyl-CoA. 7-Carboxy-4-methyl-5-oxoheptanoyl-CoA + Acceptor <=> (2E)-7-Carboxy-4-methyl-5-oxohept-2-enoyl-CoA + Reduced acceptor (R13484, EC 1.3.99.-). Catalysed by acyl-CoA dehydrogenase: K8F61_15925; acyl-CoA dehydrogenase: K8F61_15920.
* (2E)-7-Carboxy-4-methyl-5-oxohept-2-enoyl-CoA => 7-Carboxy-3-hydroxy-4-methyl-5-oxoheptanoyl-CoA. (2E)-7-Carboxy-4-methyl-5-oxohept-2-enoyl-CoA + H2O <=> 7-Carboxy-3-hydroxy-4-methyl-5-oxoheptanoyl-CoA (R13485, EC 4.2.1.-). Catalysed by enoyl-CoA hydratase: K8F61_04955, K8F61_15930.
* (25S)-3-Oxocholest-4-en-26-oyl-CoA => 3-Oxocholest-4,24-dien-26-oyl-CoA. (25S)-3-Oxocholest-4-en-26-oyl-CoA + Acceptor <=> 3-Oxocholest-4,24-dien-26-oyl-CoA + Reduced acceptor (R13463, EC 1.3.99.-). Catalysed by 3-oxocholest-4-en-26-oyl-CoA dehydrogenase alpha subunit: K8F61_12030; 3-oxocholest-4-en-26-oyl-CoA dehydrogenase beta subunit: K8F61_12025.
* 3,24-Dioxocholest-4-en-26-oyl-CoA => Propanoyl-CoA + 3-Oxochol-4-en-24-oyl-CoA. 3,24-Dioxocholest-4-en-26-oyl-CoA + CoA <=> 3-Oxochol-4-en-24-oyl-CoA + Propanoyl-CoA (R13467, EC 2.3.1.16). Catalysed by acetyl-CoA acyltransferase: K8F61_04670, K8F61_15705, K8F61_15945.
* 3,22-Dioxochol-4-en-24-oyl-CoA => Acetyl-CoA + 3-Oxopregnene-20-carboxyl-CoA. 3,22-Dioxochol-4-en-24-oyl-CoA + CoA <=> 3-Oxopregnene-20-carboxyl-CoA + Acetyl-CoA (R13471, EC 2.3.1.16). Catalysed by acetyl-CoA acyltransferase: K8F61_04670, K8F61_15705, K8F61_15945.
* 3-Oxo-4,17-pregnadiene-20-carboxyl-CoA => 17-Hydroxy-3-oxo-4-pregnene-20-carboxyl-CoA. 3-Oxo-4,17-pregnadiene-20-carboxyl-CoA + H2O <=> 17-Hydroxy-3-oxo-4-pregnene-20-carboxyl-CoA (R13473, EC 4.2.1.-). Catalysed by 3-oxo-4,17-pregnadiene-20-carboxyl-CoA hydratase alpha subunit: K8F61_12010; 3-oxo-4,17-pregnadiene-20-carboxyl-CoA hydratase beta subunit: K8F61_12000.
* 17-Hydroxy-3-oxo-4-pregnene-20-carboxyl-CoA => Propanoyl-CoA + Androstenedione. 17-Hydroxy-3-oxo-4-pregnene-20-carboxyl-CoA <=> Androstenedione + Propanoyl-CoA (R13474, EC 4.1.3.-). Catalysed by 17-hydroxy-3-oxo-4-pregnene-20-carboxyl-CoA lyase: K8F61_11995.

This pathway is Steroid degradation - Microbacterium resistens.
KEGG pathway mrn00984
Class: Metabolism > Xenobiotics biodegradation and metabolism
